EMBL GEMs Chitinimonas taiwanensis DSM 18899: Murein Biosynthesis
Organism: Chitinimonas taiwanensis DSM 18899
12 reactions and 11 genes.
The model file names no subsystems; reactions are grouped by the subsystem or pathway that their identifiers have in BiGG, VMH, KEGG or MetaCyc, so a group may be only a fragment of its pathway.

1. N-Acetylneuraminate pyruvate-lyase, EC 2.5.1.56
   N-Acetyl-D-mannosamine + H2O + Phosphoenolpyruvate -> N-Acetylneuraminate + Phosphate  (cytosol)
   Genes: WP_072428962.1 or WP_072429725.1

2. Murein D,D-carboxypeptidase (murein5p3p) (periplasm), EC 3.4.16.4
   H2O + Two linked disacharide pentapeptide and tripeptide murein units (uncrosslinked, middle of chain) -> D-Alanine + Two linked disacharide tetrapeptide and tripeptide murein units (uncrosslinked, middle of chain)  (periplasm)
   Genes: WP_072428551.1 or WP_072429910.1

3. Murein polymerizing transglycosylase
   2 Undecaprenyl-diphospho-N-acetylmuramoyl-(N-acetylglucosamine)-L-ala-D-glu-meso-2,6-diaminopimeloyl-D-ala-D-ala [cytosol] -> 2 H+ [cytosol] + 2 Undecaprenyl diphosphate [cytosol] + Two linked disacharide pentapeptide murein units (uncrosslinked, middle of chain) [periplasm]
   Genes: WP_072428857.1 or WP_084658022.1 or WP_084658323.1 or WP_084658378.1 or (WP_072428857.1 and WP_072429800.1) or (WP_072429800.1 and WP_084658022.1)

4. Murein crosslinking transpeptidase 1A:(A2pm->D-ala) (periplasm)
   Two linked disacharide pentapeptide murein units (uncrosslinked, middle of chain) -> D-Alanine + Two disacharide linked murein units, pentapeptide crosslinked tetrapeptide (A2pm->D-ala) (middle of chain)  (periplasm)
   Genes: WP_072426806.1 or WP_072428857.1 or WP_072429460.1

5. Murein D,D-carboxypeptidase (murein5px4p) (periplasm), EC 3.4.16.4
   H2O + Two disacharide linked murein units, pentapeptide crosslinked tetrapeptide (A2pm->D-ala) (middle of chain) -> D-Alanine + Two disacharide linked murein units, tetrapeptide corsslinked tetrapeptide (A2pm->D-ala) (middle of chain)  (periplasm)
   Genes: WP_072428551.1 or WP_072429910.1

6. Murein crosslinking transpeptidase 1B:(A2pm->A2pm) (periplasm)
   Two linked disacharide pentapeptide murein units (uncrosslinked, middle of chain) -> D-Alanyl-D-alanine + Two disacharide linked murein units, pentapeptide corsslinked tripeptide (A2pm->A2pm) (middle of chain)  (periplasm)
   Genes: WP_072428857.1

7. Murein L,D-carboxypeptidase (murein5px3p) (periplasm), EC 3.4.17.13
   H2O + Two disacharide linked murein units, pentapeptide corsslinked tripeptide (A2pm->A2pm) (middle of chain) -> D-Alanyl-D-alanine + Two disacharide linked murein units, tripeptide crosslinked tripeptide (A2pm->A2pm) (middle of chain)  (periplasm)

8. Murein D,D-carboxypeptidase (murein5p5p) (periplasm), EC 3.4.16.4
   H2O + Two linked disacharide pentapeptide murein units (uncrosslinked, middle of chain) -> D-Alanine + Two linked disacharide pentapeptide and tetrapeptide murein units (uncrosslinked, middle of chain)  (periplasm)
   Genes: WP_072428551.1 or WP_072429910.1

9. Murein D,D-carboxypeptidase (murein5p4p) (periplasm), EC 3.4.16.4
   H2O + Two linked disacharide pentapeptide and tetrapeptide murein units (uncrosslinked, middle of chain) -> D-Alanine + Two linked disacharide tetrapeptide murein units (uncrosslinked, middle of chain)  (periplasm)
   Genes: WP_072428551.1 or WP_072429910.1

10. Murein polymerizing transglycosylase 2 (three linked units)
   Undecaprenyl-diphospho-N-acetylmuramoyl-(N-acetylglucosamine)-L-ala-D-glu-meso-2,6-diaminopimeloyl-D-ala-D-ala [cytosol] + Two linked disacharide pentapeptide murein units (uncrosslinked, middle of chain) [periplasm] -> H+ [cytosol] + Undecaprenyl diphosphate [cytosol] + Three linked disacharide pentapeptide murein units (uncrosslinked, middle of chain) [periplasm]
   Genes: WP_072428857.1 or WP_084658022.1 or WP_084658378.1 or (WP_072428857.1 and WP_072429800.1) or (WP_072429800.1 and WP_084658022.1)

11. Murein crosslinking transpeptidase 1A:(A2pm->D-ala) (periplasm)
   Three linked disacharide pentapeptide murein units (uncrosslinked, middle of chain) -> 2 D-Alanine + Three disacharide linked murein units (pentapeptide crosslinked tetrapeptide (A2pm->D-ala) tetrapeptide corsslinked tetrapeptide (A2pm->D-ala)) (middle of chain)  (periplasm)
   Genes: WP_072426806.1 or WP_072428857.1 or WP_072429460.1

12. Murein D,D-carboxypeptidase (murein5px4px4p) (periplasm), EC 3.4.16.4
   H2O + Three disacharide linked murein units (pentapeptide crosslinked tetrapeptide (A2pm->D-ala) tetrapeptide corsslinked tetrapeptide (A2pm->D-ala)) (middle of chain) -> D-Alanine + Three disacharide linked murein units (tetrapeptide crosslinked tetrapeptide (A2pm->D-ala) & tetrapeptide corsslinked tetrapeptide (A2pm->D-ala)) (middle of chain)  (periplasm)
   Genes: WP_072428551.1 or WP_072429910.1

Genes: WP_072428962.1, WP_072429725.1, WP_072426806.1, WP_072428857.1, WP_072429460.1, WP_072428551.1, WP_072429910.1, WP_084658022.1, WP_084658323.1, WP_084658378.1, WP_072429800.1